Organism: Streptomyces silvensis. Proteins placed by automatic annotation (unreviewed entries).

Sub-pathway: UDP from UMP (UMPK route)
Step 1 of 1: UMP kinase (EC 2.7.4.22). Genes: pyrH (AT728_19565, A0A0W7X754)
  UMP + ATP = UDP + ADP [RHEA:24400]

Sub-pathway: CTP from UDP
Step 2 of 2: CTP synthase (glutamine hydrolyzing) (EC 6.3.4.2). Genes: AT728_12140 (A0A0W7X160)
  UTP + L-glutamine + ATP + H2O = CTP + L-glutamate + ADP + phosphate + 2 H(+) [RHEA:26426]
Step 2 of 2: CTP synthase (glutamine hydrolyzing) (EC 6.3.4.2). Genes: pyrG (AT728_32495, A0A0W7WS80)
  UTP + L-glutamine + ATP + H2O = CTP + L-glutamate + ADP + phosphate + 2 H(+) [RHEA:26426]
  L-glutamine + H2O = L-glutamate + NH4(+) [RHEA:15889]
  UTP + NH4(+) + ATP = CTP + ADP + phosphate + 2 H(+) [RHEA:16597]

Pathway: CTP biosynthesis via de novo pathway (pyrimidine metabolism) in Streptomyces silvensis.
